Organism: Melittangium boletus DSM 14713. Proteins placed by automatic annotation (unreviewed entries).

Member: glycine hydroxymethyltransferase (EC 2.1.2.1). Genes: glyA (MEBOL_005968, A0A250IMI5)
  (6R)-5,10-methylene-5,6,7,8-tetrahydrofolate + glycine + H2O = (6S)-5,6,7,8-tetrahydrofolate + L-serine [RHEA:15481]
Member: methylenetetrahydrofolate reductase (NADH) (EC 1.5.1.54); methylenetetrahydrofolate reductase [NAD(P)H] (EC 1.5.1.20). Genes: MEBOL_000135 (A0A250I6B1)
  (6S)-5-methyl-5,6,7,8-tetrahydrofolate + NAD(+) = (6R)-5,10-methylene-5,6,7,8-tetrahydrofolate + NADH + H(+) [RHEA:19821]
Member: methylenetetrahydrofolate dehydrogenase (NADP(+)) (EC 1.5.1.5); methenyltetrahydrofolate cyclohydrolase (EC 3.5.4.9). Genes: folD (MEBOL_000141, A0A286NUQ4)
  (6R)-5,10-methylene-5,6,7,8-tetrahydrofolate + NADP(+) = (6R)-5,10-methenyltetrahydrofolate + NADPH [RHEA:22812]
  (6R)-5,10-methenyltetrahydrofolate + H2O = (6R)-10-formyltetrahydrofolate + H(+) [RHEA:23700]

Pathway: tetrahydrofolate interconversion (one-carbon metabolism) in Melittangium boletus DSM 14713.
